Nitrogen metabolism - Bartonella elizabethae
KEGG pathway bez00910
Organism: Bartonella elizabethae (Prokaryotes > Bacteria > Alphaproteobacteria > Bartonella)
The steps and any description are KEGG's general ones. This genome's genes are matched to them by orthology.
Class: Metabolism > Energy metabolism

The biological process of the nitrogen cycle is a complex interplay among different microorganisms catalyzing different reactions, where nitrogen is found in various oxidation states ranging from +5 in nitrate to -3 in ammonia. The core nitrogen cycle involves four reduction pathways and two oxidation pathways. Nitrogen fixation is the process of reducing atmospheric molecular nitrogen to ammonia, a biologically useful reduced form incorporated into amino acids and other vital compounds. The ability of fixing atmospheric nitrogen by the nitrogenase enzyme complex is present in restricted prokaryotes (diazotrophs). The other reduction pathways are assimilatory nitrate reduction and dissimilatory nitrate reduction both for conversion to ammonia, and denitrification. Denitrification is a respiration in which nitrate or nitrite is reduced as a terminal electron acceptor under low oxygen or anoxic conditions, producing gaseous nitrogen compounds (N2, NO and N2O) to the atmosphere. The two oxidation pathways are nitrification and anaerobic ammonium oxidation (anammox). Nitrification is the oxidation of ammonia (NH3) with oxygen into nitrite followed by the oxidation of nitrite into nitrate. The first step is performed by ammonia-oxidizing microorganisms (e.g., Nitrosomonas and Nitrosococcus) and the second step by nitrite-oxidizing microorganisms (e.g., Nitrobacter). Anammox is a biochemical process of oxidizing ammonium (NH4+) into dinitrogen gas (N2) using nitrite as an electron acceptor. It occurs in the anammoxosome, a membrane bound compartment inside the cytoplasm, of anammox bacteria (e.g., Planctomycetes).

Reactions:
* Ammonia => L-Glutamine. ATP + L-Glutamate + Ammonia <=> ADP + Orthophosphate + L-Glutamine (R00253, EC 6.3.1.2). Catalysed by glutamine synthetase: puuA (NCTC12898_00239), glnA (NCTC12898_00903).
* L-Glutamate <=> Ammonia. L-Glutamate + NAD+ + H2O <=> 2-Oxoglutarate + Ammonia + NADH + H+ (R00243, EC 1.4.1.2). Catalysed by glutamate dehydrogenase: gdhB (NCTC12898_01554).
* CO2 => HCO3-. HCO3- + H+ <=> CO2 + H2O (R10092, EC 4.2.1.1). Catalysed by carbonic anhydrase: cynT (NCTC12898_01553).
